# RNA processing > pre-RNA splicing > U2-type-intron-specific major spliceosome > U1/U2/U4/U5-snRNP assembly factor

Organism: Chenopodium quinoa
Source: MapMan bin assignment (MapMan store resource 546)

Genes assigned to this bin (2):
- aur62016115-ra
- aur62035061-ra

Identifier: 16.1.1.9
Parent bin: RNA processing > pre-RNA splicing > U2-type-intron-specific major spliceosome
